One subsystem of EMBL GEMs Nostoc piscinale CENA21, a genome-scale metabolic model of Nostoc piscinale CENA21: 9 reactions and 9 genes.
The model file names no subsystems; reactions are grouped by the subsystem or pathway that their identifiers have in BiGG, VMH, KEGG or MetaCyc, so a group may be only a fragment of its pathway.

reaction | equation | compartment | EC | gene rule | PMID
Alanine glyoxylate aminotransferase  irreversible | L-Alanine + Glyoxylate <=> Glycine + Pyruvate | cytosol | 2.6.1.44 | WP_062295880.1 | -
Glycine hydroxymethyltransferase, reversible | L-Serine + 5,6,7,8-Tetrahydrofolate <=> Glycine + H2O + 5,10-Methylenetetrahydrofolate | cytosol | 2.1.2.1 | WP_062287758.1 | -
D-serine dehydrogenase | NADP+ + D-Serine <=> 2-Aminomalonate semialdehyde + H+ + NADPH | cytosol | - | WP_062290396.1 | -
L-serine dehydrogenase | NADP+ + L-Serine <=> 2-Aminomalonate semialdehyde + H+ + NADPH | cytosol | 1.1.1.276 | WP_062290396.1 or WP_062297873.1 | -
Phosphoglycerate dehydrogenase | 3-Phospho-D-glycerate + NAD+ => 3-Phosphohydroxypyruvate + H+ + NADH | cytosol | 1.1.1.95 | WP_062294450.1 | -
Phosphoserine transaminase | 3-Phosphohydroxypyruvate + L-Glutamate => 2-Oxoglutarate + O-Phospho-L-serine | cytosol | 2.6.1.52 | - | -
Phosphoserine phosphatase (L-serine) | H2O + O-Phospho-L-serine => Phosphate + L-Serine | cytosol | 3.1.3.3 | WP_062295526.1 | -
L-serine deaminase | L-Serine => Ammonium + Pyruvate | cytosol | 4.3.1.19 | WP_062296546.1 | -
L-threonine dehydrogenase | NAD+ + L-Threonine => L-2-Amino-3-oxobutanoate + H+ + NADH | cytosol | 1.1.1.103 | WP_062295259.1 or WP_062297117.1 | -

Genes: WP_062295880.1, WP_062290396.1, WP_062287758.1, WP_062297873.1, WP_062294450.1, WP_062295526.1, WP_062296546.1, WP_062295259.1, WP_062297117.1

Subsystem: Glycine and Serine Metabolism